Organism: Daucus carota subsp. Sativus
Source: CarrotCyc enzyme list, placed on PMN pathways by enzyme name (computationally predicted pathway/genome database)

Reactions in order:
1. chorismate => prephenate (EC 5.4.99.5)
   enzyme: chorismate mutase, encoded by DCAR_005556, DCAR_025402, DCAR_022859
2. prephenate + L-glutamate <=> L-arogenate + 2-oxoglutarate (EC 2.6.1.79)
   no enzyme is linked to this step in the database
3. H+ + L-arogenate => CO2 + H2O + L-phenylalanine (EC 4.2.1.91)
   enzyme: arogenate dehydratase, encoded by DCAR_008159, DCAR_006147, DCAR_019764, DCAR_006465, DCAR_012164, DCAR_004224

Genes (9): DCAR_005556, DCAR_025402, DCAR_022859, DCAR_008159, DCAR_006147, DCAR_019764, DCAR_006465, DCAR_012164, DCAR_004224

Pathway name: L-phenylalanine biosynthesis II

Identifier: PWY-3462
Pathway class: L-phenylalanine Biosynthesis
Part of: superpathway of L-phenylalanine and L-tyrosine biosynthesis
Evidence in the reference record: computational

Summary (from the reference record of this pathway):
The three aromatic amino acids, tryptophan, tyrosine, and phenylalanine, derived from the common precursor chorismate, are not only constituents of proteins but also precursors of many secondary metabolites found in plants. There are two possible routes to synthesize phenylalanine from the intermediate prephenate: via arogenate by the activity of prephenate aminotransferase or via phenylpyruvate by the activity of prephenate dehydratase. The phenylpyruvate route has been confirmed in many microorganisms including E.coli and yeast. However, compiling evidence suggests that many plants employ the arogenate route. There is so far no evidence for the phenylpyruvate route in plants. Prephenate dehydratase has never been detected in any plants. Yet, the two alternative routes have been reported co-exist in many microorganisms. Arogenate is the branch-point and the immediate precursor for the synthesis of both tyrosine and phenylalanine. Arogenate dehydratase is the key enzyme channeling arogenate towards phenylalanine synthesis. Its activity is strongly feedback inhibited by phenylalanine.
